MapMan bin: External stimuli response > carbon dioxide
Species: Calamus simplicifolius
Database: MapMan bin assignment (PLAZA 5.0)
Identifier: 26.2
Parent bin: External stimuli response
Child terms with annotated genes: External stimuli response > carbon dioxide > sensing and signalling (5)

External stimuli response > carbon dioxide > sensing and signalling (5):
CALSI_Maker00031752, CALSI_Maker00031880, CALSI_Maker00037052, CALSI_Maker00037890, CALSI_Maker00048665
